EMBL GEMs Afifella pfennigii DSM 17143: Fatty Acid Degradation
Organism: Afifella pfennigii DSM 17143
3 reactions and 4 genes.
The model file names no subsystems; reactions are grouped by the subsystem or pathway that their identifiers have in BiGG, VMH, KEGG or MetaCyc, so a group may be only a fragment of its pathway.

- Crotonoyl-CoA + H+ + Nicotinamide adenine dinucleotide - reduced -> Butanoyl-CoA + Nicotinamide adenine dinucleotide in the cytosol. Acyl-CoA dehydrogenase (butanoyl-CoA) (EC 1.3.99.2), encoded by WP_026380201.1.
- H+ + Trans-Hex-2-enoyl-CoA + Nicotinamide adenine dinucleotide - reduced -> Hexanoyl-CoA (n-C6:0CoA) + Nicotinamide adenine dinucleotide in the cytosol. Acyl-CoA dehydrogenase (hexanoyl-CoA) (EC 1.3.1.44), encoded by WP_026380201.1 or WP_051630932.1.
- ATP + Coenzyme A + Tetradecanoate (n-C14:0) -> AMP + Diphosphate + Tetradecanoyl-CoA (n-C14:0CoA) in the cytosol. Fatty acid  CoA ligase  tetradecanoate, encoded by WP_026379420.1 or WP_026381404.1.

Genes: WP_026380201.1, WP_051630932.1, WP_026379420.1, WP_026381404.1